Gluconeogenesis in Wylensekiella montiformis

Class: Carbohydrate biosynthesis. Proteins placed by automatic annotation (unreviewed entries).

Member: fructose-bisphosphatase (EC 3.1.3.11). Genes: fbp (FYJ78_05930, A0A6I2UWL2)
  beta-D-fructose 1,6-bisphosphate + H2O = beta-D-fructose 6-phosphate + phosphate [RHEA:11064]
Member: triose-phosphate isomerase (EC 5.3.1.1). Genes: tpiA (FYJ78_11605, A0A6I2V0C4)
  D-glyceraldehyde 3-phosphate = dihydroxyacetone phosphate [RHEA:18585]
Member: phosphoenolpyruvate carboxykinase (ATP) (EC 4.1.1.49). Genes: pckA (FYJ78_09150, A0A6I2UZ18)
  oxaloacetate + ATP = phosphoenolpyruvate + ADP + CO2 [RHEA:18617]
Member: L-serine ammonia-lyase (EC 4.3.1.17). Genes: sdaAB (FYJ78_10705, A0A6I2UZ37)
  L-serine = pyruvate + NH4(+) [RHEA:19169]
